Fatty acid beta-oxidation in Halopseudomonas phragmitis

Class: Lipid metabolism. Proteins placed by automatic annotation (unreviewed entries).

Member: long-chain-acyl-CoA dehydrogenase (EC 1.3.8.8); medium-chain acyl-CoA dehydrogenase (EC 1.3.8.7). Genes: fadE (BVH74_11580, A0A1V0BA60)
  a long-chain 2,3-saturated fatty acyl-CoA + oxidized [electron-transfer flavoprotein] + H(+) = a long-chain (2E)-enoyl-CoA + reduced [electron-transfer flavoprotein] [RHEA:17721]
  a medium-chain 2,3-saturated fatty acyl-CoA + oxidized [electron-transfer flavoprotein] + H(+) = a medium-chain (2E)-enoyl-CoA + reduced [electron-transfer flavoprotein] [RHEA:14477]
Member: acetyl-CoA C-acyltransferase (EC 2.3.1.16). Genes: fadA (BVH74_12895, A0A1V0B6R8)
  an acyl-CoA + acetyl-CoA = a 3-oxoacyl-CoA + CoA [RHEA:21564]
Member: 3-hydroxyacyl-CoA dehydrogenase (EC 1.1.1.35). Genes: BVH74_05495 (A0A1V0B2S9), BVH74_12890 (A0A1V0B6P7)
  a (3S)-3-hydroxyacyl-CoA + NAD(+) = a 3-oxoacyl-CoA + NADH + H(+) [RHEA:22432]
Other members. Genes: BVH74_12355 (A0A1V0B6T0)
